MapMan bin: Chromatin organisation > DNA methylation > RNA-independent DNA methylation > DNA chromomethylase (CMT)
Species: Solanum lycopersicum
Database: MapMan bin assignment (PLAZA 5.0)
Identifier: 12.5.2.4
Parent bin: Chromatin organisation > DNA methylation > RNA-independent DNA methylation

Genes assigned to this bin (3):
- CMT4 (DNA (cytosine-5)-methyltransferase)
- Solyc01g006100.4
- CMT2 (DNA (cytosine-5)-methyltransferase CMT2)
